Organism: Brachyspira intermedia PWSA, genome GCF_000223215.1 (Spirochaetota); 2 of 17 orthologous groups of one pathway present.

- Ycf3, Photosystem I assembly protein Ycf3, contains TPR repeats (COG5713): BINT_RS09030 (WP_014488264.1, 699 aa)
- Ycf37, Photosystem I assembly protein Ycf37, contains TPR repeats (COG5714): BINT_RS11900 (WP_014488829.1, 72 aa)
Not found in this genome: PsaA (COG5701), PsaB (COG5702), PsaC (COG5703), PsaD (COG5704), PsaE (COG5705), PsaF (COG5706), PsaI (COG5707), PsaJ (COG5708), PsaK (COG5709), PsaL (COG5710), PsaM (COG5711), Ycf4 (COG5712), Ycf33 (COG5715), LHCA5 (COG5743), PsaX (COG5745)

Pathway or system: Photosystem I.
